Glycogen biosynthesis in Blastomyces silverae

Class: Glycan biosynthesis. Proteins placed by automatic annotation (unreviewed entries).

Member: glycogen(starch) synthase (EC 2.4.1.11). Genes: EMPG_13619 (A0A0H1BHV8)
  [(1->4)-alpha-D-glucosyl](n) + UDP-alpha-D-glucose = [(1->4)-alpha-D-glucosyl](n+1) + UDP + H(+) [RHEA:18549]
Other members. Genes: EMPG_17213 (A0A0H1B7G1)
